Oxidative Phosphorylation in Pectobacterium carotovorum subsp carotovorum PC1
Subsystem of EMBL GEMs Pectobacterium carotovorum subsp carotovorum PC1, a genome-scale metabolic model of Pectobacterium carotovorum subsp carotovorum PC1. It holds 45 reactions and 63 genes.
The model file names no subsystems; reactions are grouped by the subsystem or pathway that their identifiers have in BiGG, VMH, KEGG or MetaCyc, so a group may be only a fragment of its pathway.

1. ATP synthase (four protons for one ATP) (periplasm) (ATPS4rpp), EC 3.6.3.14
   ADP [cytosol] + Phosphate [cytosol] + 4 H+ [periplasm] => ATP [cytosol] + 3 H+ [cytosol] + H2O [cytosol]
   Genes: (atpE [WP_005976545_1] and atpA [WP_005976551_1] and atpF [WP_010681466_1] and WP_014917153.1 and WP_015842329.1 and WP_015842330.1 and WP_015842331.1 and WP_015842332.1) or (atpE [WP_005976545_1] and atpA [WP_005976551_1] and atpF [WP_010681466_1] and WP_014917153.1 and WP_015842328.1 and WP_015842329.1 and WP_015842330.1 and WP_015842331.1 and WP_015842332.1)

2. Cytochrome oxidase bd (ubiquinol-8: 2 protons) (CYTBD)
   2 H+ [cytosol] + 0.5 O2 [cytosol] + Ubiquinol-8 [cytosol] => H2O [cytosol] + Ubiquinone-8 [cytosol] + 2 H+ [extracellular space]
   Genes: WP_015839520.1 and WP_015839521.1

3. Cytochrome oxidase bd (ubiquinol-8: 2 protons) (periplasm) (CYTBDpp)
   2 H+ [cytosol] + 0.5 O2 [cytosol] + Ubiquinol-8 [cytosol] => H2O [cytosol] + Ubiquinone-8 [cytosol] + 2 H+ [periplasm]
   Genes: WP_015839520.1 and WP_015839521.1

4. Cytochrome oxidase bo3 (ubiquinol-8: 4 protons) (periplasm) (CYTBO3_4pp)
   4 H+ [cytosol] + 0.5 O2 [cytosol] + Ubiquinol-8 [cytosol] => H2O [cytosol] + Ubiquinone-8 [cytosol] + 4 H+ [periplasm]
   Genes: WP_015839339.1 and WP_015839340.1 and WP_015839341.1 and WP_015839342.1

5. Formate dehydrogenase (quinone-8: 2 protons) (FDH2), EC 1.2.2.1
   Formate [cytosol] + 3 H+ [cytosol] + Ubiquinone-8 [cytosol] => CO2 [cytosol] + Ubiquinol-8 [cytosol] + 2 H+ [extracellular space]
   Genes: WP_015839656.1 or (WP_015839559.1 and WP_015839560.1 and WP_015839561.1)

6. Formate dehydrogenase (quinone-8) (periplasm) (FDH4pp)
   2 H+ [cytosol] + Ubiquinone-8 [cytosol] + Formate [periplasm] => Ubiquinol-8 [cytosol] + CO2 [periplasm] + H+ [periplasm]
   Genes: WP_015839559.1 and WP_015839560.1 and WP_015839561.1

7. Formate dehydrogenase (quinone-8) (periplasm) (FDH4pp_1), EC 1.2.2.1
   2 H+ [cytosol] + Ubiquinone-8 [cytosol] + Formate [periplasm] => CO2 [cytosol] + Ubiquinol-8 [cytosol] + H+ [periplasm]
   Genes: WP_015839559.1 and WP_015839560.1 and WP_015839561.1

8. Glycerol-3-phosphate dehydrogenase (ubiquinone-8) (G3PD5)
   Glycerol 3-phosphate + Ubiquinone-8 => Dihydroxyacetone phosphate + Ubiquinol-8  (cytosol)
   Genes: WP_015842028.1 or (WP_015842051.1 and WP_015842052.1)

9. Glucose dehydrogenase (ubiquinone-8 as acceptor) (periplasm) (GLCDpp)
   Ubiquinone-8 [cytosol] + D-Glucose [periplasm] + H2O [periplasm] => Ubiquinol-8 [cytosol] + D-Gluconate [periplasm] + H+ [periplasm]
   Genes: WP_015839937.1

10. L-Lactate dehydrogenase (ubiquinone) (L_LACD2), EC 1.1.2.3
   L-Lactate + Ubiquinone-8 => Pyruvate + Ubiquinol-8  (cytosol)
   Genes: WP_015842218.1

11. NADH dehydrogenase (ubiquinone-8 & 3 protons) (NADH16), EC 1.6.5.3
   4 H+ [cytosol] + NADH [cytosol] + Ubiquinone-8 [cytosol] => NAD+ [cytosol] + Ubiquinol-8 [cytosol] + 3 H+ [extracellular space]
   Genes: nuoK [WP_005969835_1] and HER17_RS07130 [WP_005969846_1] and WP_015840957.1 and WP_015840958.1 and WP_015840959.1 and WP_015840960.1 and WP_015840961.1 and WP_015840962.1 and WP_015840963.1 and WP_015840964.1 and WP_015840965.1 and WP_015840966.1 and WP_015840967.1

12. NADH dehydrogenase (ubiquinone-8 & 3 protons) (periplasm) (NADH16pp), EC 1.6.5.3
   4 H+ [cytosol] + NADH [cytosol] + Ubiquinone-8 [cytosol] => NAD+ [cytosol] + Ubiquinol-8 [cytosol] + 3 H+ [periplasm]
   Genes: nuoK [WP_005969835_1] and HER17_RS07130 [WP_005969846_1] and WP_015840957.1 and WP_015840958.1 and WP_015840959.1 and WP_015840960.1 and WP_015840961.1 and WP_015840962.1 and WP_015840963.1 and WP_015840964.1 and WP_015840965.1 and WP_015840966.1 and WP_015840967.1

13. NADH dehydrogenase (ubiquinone-8 ) (NADH5)
   H+ + NADH + Ubiquinone-8 => NAD+ + Ubiquinol-8  (cytosol)
   Genes: WP_015840697.1

14. NADPH Quinone Reductase (Ubiquinone-8) (NADPHQR2)
   H+ + NADPH + Ubiquinone-8 => NADP+ + Ubiquinol-8  (cytosol)
   Genes: WP_012773040.1 or WP_015841636.1

15. NAD transhydrogenase (NADTRHD), EC 1.6.1.3
   NAD+ + NADPH => NADH + NADP+  (cytosol)
   Genes: WP_012772922.1 or (WP_015840338.1 and WP_015840339.1)

16. Nitrate reductase (Ubiquinol-8) (NO3R1)
   2 H+ [cytosol] + Nitrate [cytosol] + Ubiquinol-8 [cytosol] => H2O [cytosol] + Nitrite [cytosol] + Ubiquinone-8 [cytosol] + 2 H+ [extracellular space]
   Genes: WP_015840481.1 and WP_015840482.1 and WP_015840483.1 and WP_015840484.1

17. Nitrite Reductase (NADH) (NTRIR2x), EC 1.7.1.4
   5 H+ + 3 NADH + Nitrite => 2 H2O + 3 NAD+ + Ammonium  (cytosol)
   Genes: WP_015841968.1 and WP_015841969.1

18. Nitrate reductase (Ubiquinol-8) (periplasm) (NO3R1pp)
   2 H+ [cytosol] + Nitrate [cytosol] + Ubiquinol-8 [cytosol] => H2O [cytosol] + Nitrite [cytosol] + Ubiquinone-8 [cytosol] + 2 H+ [periplasm]
   Genes: WP_015840481.1 and WP_015840482.1 and WP_015840483.1 and WP_015840484.1

19. QRr
   H+ + NADPH + Ubiquinone => NADP+ + Ubiquinol  (cytosol)
   Genes: WP_015839632.1

20. Succinate dehyrdogenase (SUCD4)
   FADH2 + Ubiquinone-8 => FAD + Ubiquinol-8  (cytosol)
   Genes: WP_015839513.1 and WP_015839514.1 and WP_015839515.1 and WP_080516308.1

21. NAD(P) transhydrogenase (THD2), EC 1.6.1.1
   NADH [cytosol] + NADP+ [cytosol] + 2 H+ [extracellular space] => 2 H+ [cytosol] + NAD+ [cytosol] + NADPH [cytosol]
   Genes: WP_015840338.1 and WP_015840339.1

22. NAD(P) transhydrogenase (periplasm) (THD2pp), EC 1.6.1.1
   NADH [cytosol] + NADP+ [cytosol] + 2 H+ [periplasm] => 2 H+ [cytosol] + NAD+ [cytosol] + NADPH [cytosol]
   Genes: WP_015840338.1 and WP_015840339.1

23. Thioredoxin reductase (NADPH) (TRDR), EC 1.8.1.9
   H+ + NADPH + Oxidized thioredoxin => NADP+ + Reduced thioredoxin  (cytosol)
   Genes: WP_015839971.1 or WP_015841482.1 or WP_015841856.1 or (WP_010283883.1 and WP_015839971.1) or (WP_015839971.1 and WP_015841482.1)

24. Cytochrome oxidase bd (menaquinol-8: 2 protons) (periplasm) (CYTBD2pp)
   2 H+ [cytosol] + Menaquinol 8 [cytosol] + 0.5 O2 [cytosol] => H2O [cytosol] + Menaquinone 8 [cytosol] + 2 H+ [periplasm]
   Genes: WP_015839520.1 and WP_015839521.1

25. Formate Dehydrogenase (menaquinone-8: 2 protons) (FDH3), EC 1.2.2.1
   Formate [cytosol] + 3 H+ [cytosol] + Menaquinone 8 [cytosol] => CO2 [cytosol] + Menaquinol 8 [cytosol] + 2 H+ [extracellular space]
   Genes: WP_015839559.1 and WP_015839560.1 and WP_015839561.1

26. Nitrate reductase (Menaquinol-8) (NO3R2)
   2 H+ [cytosol] + Menaquinol 8 [cytosol] + Nitrate [cytosol] => H2O [cytosol] + Menaquinone 8 [cytosol] + Nitrite [cytosol] + 2 H+ [extracellular space]
   Genes: WP_015840481.1 and WP_015840482.1 and WP_015840483.1 and WP_015840484.1

27. Formate Dehydrogenase (menaquinone-8) (periplasm) (FDH5pp)
   2 H+ [cytosol] + Menaquinone 8 [cytosol] + Formate [periplasm] => Menaquinol 8 [cytosol] + CO2 [periplasm] + H+ [periplasm]
   Genes: WP_015839559.1 and WP_015839560.1 and WP_015839561.1

28. Nitrate reductase (Menaquinol-8) (periplasm) (NO3R2pp)
   2 H+ [cytosol] + Menaquinol 8 [cytosol] + Nitrate [cytosol] => H2O [cytosol] + Menaquinone 8 [cytosol] + Nitrite [cytosol] + 2 H+ [periplasm]
   Genes: WP_015840481.1 and WP_015840482.1 and WP_015840483.1 and WP_015840484.1

29. Formate Dehydrogenase (menaquinone-8) (periplasm) (FDH5pp_1), EC 1.2.2.1
   2 H+ [cytosol] + Menaquinone 8 [cytosol] + Formate [periplasm] => CO2 [cytosol] + Menaquinol 8 [cytosol] + H+ [periplasm]
   Genes: WP_015839559.1 and WP_015839560.1 and WP_015839561.1

30. Trimethylamine N-oxide reductase (menaquinol 8) (periplasm) (TMAOR1pp)
   Menaquinol 8 [cytosol] + H+ [periplasm] + Trimethylamine N-oxide [periplasm] => Menaquinone 8 [cytosol] + H2O [periplasm] + Trimethylamine [periplasm]

31. Glycerol-3-phosphate dehydrogenase (menaquinone-8) (G3PD6)
   Glycerol 3-phosphate + Menaquinone 8 => Dihydroxyacetone phosphate + Menaquinol 8  (cytosol)
   Genes: WP_015842051.1 and WP_015842052.1

32. L-Lactate dehydrogenase (menaquinone) (L_LACD3), EC 1.1.2.3
   L-Lactate + Menaquinone 8 => Menaquinol 8 + Pyruvate  (cytosol)
   Genes: WP_015842218.1

33. NADH dehydrogenase (menaquinone-8 & 0 protons) (NADH10)
   H+ + Menaquinone 8 + NADH => Menaquinol 8 + NAD+  (cytosol)
   Genes: WP_012772785.1 or WP_015840697.1

34. NADH dehydrogenase (menaquinone-8 & 3 protons) (periplasm) (NADH17pp), EC 1.6.5.3
   4 H+ [cytosol] + Menaquinone 8 [cytosol] + NADH [cytosol] => Menaquinol 8 [cytosol] + NAD+ [cytosol] + 3 H+ [periplasm]
   Genes: nuoK [WP_005969835_1] and HER17_RS07130 [WP_005969846_1] and WP_015840957.1 and WP_015840958.1 and WP_015840959.1 and WP_015840960.1 and WP_015840961.1 and WP_015840962.1 and WP_015840963.1 and WP_015840964.1 and WP_015840965.1 and WP_015840966.1 and WP_015840967.1

35. NADH dehydrogenase (menaquinone-8 & 2 protons) (NADH7), EC 1.6.5.3
   3 H+ [cytosol] + Menaquinone 8 [cytosol] + NADH [cytosol] => Menaquinol 8 [cytosol] + NAD+ [cytosol] + 2 H+ [extracellular space]
   Genes: nuoK [WP_005969835_1] and HER17_RS07130 [WP_005969846_1] and WP_015840957.1 and WP_015840958.1 and WP_015840959.1 and WP_015840960.1 and WP_015840961.1 and WP_015840962.1 and WP_015840963.1 and WP_015840964.1 and WP_015840965.1 and WP_015840966.1 and WP_015840967.1

36. NADPH Quinone Reductase (Menaquinone-8) (NADPHQR3)
   H+ + Menaquinone 8 + NADPH => Menaquinol 8 + NADP+  (cytosol)
   Genes: WP_012772785.1 or WP_012773040.1

37. Dimethyl sulfoxide reductase (Demethylmenaquinol 8) (periplasm) (DMSOR2pp)
   2-Demethylmenaquinol 8 [cytosol] + Dimethyl sulfoxide [periplasm] => 2-Demethylmenaquinone 8 [cytosol] + Dimethyl sulfide [periplasm] + H2O [periplasm]

38. Glycerol-3-phosphate dehydrogenase (demethylmenaquinone-8) (G3PD7), EC 1.1.99.5
   2-Demethylmenaquinone 8 + Glycerol 3-phosphate => 2-Demethylmenaquinol 8 + Dihydroxyacetone phosphate  (cytosol)
   Genes: WP_015842051.1 and WP_015842052.1

39. Tetrathionate Dehydrogenase Demethylmenaquinol 8 periplasm (TETDHpp2)
   2-Demethylmenaquinol 8 [cytosol] + Tetrathionate [periplasm] => 2-Demethylmenaquinone 8 [cytosol] + 2 H+ [periplasm] + 2 Thiosulfate [periplasm]

40. NADH dehydrogenase (demethylmenaquinone-8 & 3 protons) (periplasm) (NADH18pp), EC 1.6.5.3
   2-Demethylmenaquinone 8 [cytosol] + 4 H+ [cytosol] + NADH [cytosol] => 2-Demethylmenaquinol 8 [cytosol] + NAD+ [cytosol] + 3 H+ [periplasm]
   Genes: nuoK [WP_005969835_1] and HER17_RS07130 [WP_005969846_1] and WP_015840957.1 and WP_015840958.1 and WP_015840959.1 and WP_015840960.1 and WP_015840961.1 and WP_015840962.1 and WP_015840963.1 and WP_015840964.1 and WP_015840965.1 and WP_015840966.1 and WP_015840967.1

41. NADH dehydrogenase (demethylmenaquinone-8 & 2.8 protons) (NADH8), EC 1.6.5.3
   2-Demethylmenaquinone 8 [cytosol] + 3.8 H+ [cytosol] + NADH [cytosol] => 2-Demethylmenaquinol 8 [cytosol] + NAD+ [cytosol] + 2.8 H+ [extracellular space]
   Genes: nuoK [WP_005969835_1] and HER17_RS07130 [WP_005969846_1] and WP_015840957.1 and WP_015840958.1 and WP_015840959.1 and WP_015840960.1 and WP_015840961.1 and WP_015840962.1 and WP_015840963.1 and WP_015840964.1 and WP_015840965.1 and WP_015840966.1 and WP_015840967.1

42. NADH dehydrogenase (demethylmenaquinone-8 & 0 protons) (NADH9)
   2-Demethylmenaquinone 8 + H+ + NADH => 2-Demethylmenaquinol 8 + NAD+  (cytosol)
   Genes: WP_015840697.1

43. NADPH Quinone Reductase (2-Demethylmenaquinone-8) (NADPHQR4)
   2-Demethylmenaquinone 8 + H+ + NADPH => 2-Demethylmenaquinol 8 + NADP+  (cytosol)
   Genes: WP_012773040.1

44. Fumarate reductase (FRD7)
   Fumarate + Ubiquinol-8 => Ubiquinone-8 + Succinate  (cytosol)
   Genes: WP_015841884.1 and WP_015841885.1 and WP_015841887.1 and WP_043881993.1

45. Succinate dehydrogenase (irreversible) (SUCDi)
   Ubiquinone-8 + Succinate => Fumarate + Ubiquinol-8  (cytosol)
   Genes: WP_015839513.1 and WP_015839514.1 and WP_015839515.1 and WP_080516308.1